lipid-dependent phytate biosynthesis II (via Ins(1,3,4)P3)

Organism: Zea mays CML228
Source: MaizeGDB_E2P2_CML228 E2P2 pathway table (computationally predicted pathway/genome database)

Identifier: PWY-4562
Synonyms: lipid-dependent phytic acid biosynthesis II (via Ins(1,3,4)P3); lipid-dependent InsP6 biosynthesis II (via Ins(1,3,4)P3)
Pathway class: Cyclitol Degradation; Cyclitols Biosynthesis
Linked pathways: D-myo-inositol 1,3,4,5,6-pentakisphosphate -> lipid-dependent phytate biosynthesis I (via Ins(1,4,5)P3)

Summary (from the reference record of this pathway):
General Information: Phytate (phytic acid) is the most abundant myo-inositol phosphate (hexakisphosphate) in plant cells. Phytate serves as a storage form of myo-inositol, phosphate and mineral nutrients for utilization during seed germination and seedling growth. It is deposited within single-membrane storage organelles referred to as protein bodies and is usually present as mixed complexes with minerals (K+, Mg2+, Ca2+, Fe2+, Zn2+) known as phytin [PMID 11590064, 8744268]. Up to 80% of the total seed phosphorus is stored in phytin [PMID 15700415]. Although phytate is found in large quantities in seeds, it is also present in other plant tissues and organs such as pollen, roots, tuber and turions (for review see [PMID 14568069]). The potential of phytate to form very stable complexes with mineral and proteins confers upon this molecule its notorious antinutritional properties. Humans and monogastric animals lack the hydrolytic phytases in their digestive tract. Therefore, the high concentrations of phytate in food grains and its ability to chelate mineral cations compromise mineral absorption. Undigested phytate in animal waste also contributes to eutrophication and environmental phosphorus pollution [PMID 11590064, 11906835]. Currently, little is known of the biosynthesis of phytate. There appears to be several routes of synthesis: a lipid-dependent route which uses Ins(1,4,5)P3 produced from phosphatidylinositol 4,5-biphosphate hydrolysis by phospholipase C (see phospholipases), and a lipid-independent route relying on the phosphorylation of myo-inositol or Ins(3)P. This Pathway in Plants: In this pathway, phytate is also obtained from the successive phosphorylation of Ins(1,4,5)P3 released from PtdIns(4,5)P2 (phosphatidylinositol 4,5-biphosphate) by the action of a specific phospholipase C, as is the case in lipid-dependent phytate biosynthesis I (via Ins(1,4,5)P3). The utilization of lipid-derived Ins(1,4,5)P3, however, is indirect in that it first requires the conversion of Ins(1,4,5)P3 to Ins(1,3,4)P3. This presumably occurs through the action of a 3-kinase which produces Ins(1,3,4,5)P4, which is then hydrolyzed by a 5-phosphatase to produce Ins(1,3,4)P3 [PMID 14568069]. Ins(1,3,4)P3 is then converted by a type of Ins trisphosphate kinases which do not recognize Ins(1,4,5)P3 as substrate: an Ins(1,3,4)P3 5-/6-kinase. The following phosphorylation steps are catalyzed by the same enzymes used in lipid-dependent phytate biosynthesis I (via Ins(1,4,5)P3): an Ins(1,4,5)P3 3-/5-/6-kinase, which in Arabidopsis thaliana is encoded by two genes, AtIPK2α andAtIPK2β; and an inositol polyphosphate 2-kinase, encoded by the Arabidopsis AtIPK1 gene. All of these proteins can catalyze the conversion of several inositol phosphates.

Reaction steps:
1. D-myo-inositol (1,3,4)-trisphosphate + ATP => H+ + D-myo-inositol (1,3,4,6)-tetrakisphosphate + ADP (EC 2.7.1.159; 2.7.1.133-RXN)
   no enzyme is linked to this step in the database
2. D-myo-inositol (1,3,4,6)-tetrakisphosphate + ATP => H+ + 1D-myo-inositol (1,2,3,4,6)-pentakisphosphate + ADP (EC 2.7.1; RXN-7185)
   no enzyme is linked to this step in the database
3. 1D-myo-inositol (1,2,3,4,6)-pentakisphosphate + ATP => H+ + phytate + ADP (EC 2.7.1.140; RXN-7186)
   no enzyme is linked to this step in the database
4. D-myo-inositol (1,3,4)-trisphosphate + ATP => H+ + D-myo-inositol (1,3,4,5)-tetrakisphosphate + ADP (EC 2.7.1.159; 2.7.1.139-RXN)
   enzyme: inositol-1,3,4-trisphosphate 5/6-kinase, encoded by Zm00022ab024310, Zm00022ab025230, Zm00022ab056260, Zm00022ab218170, Zm00022ab244550, Zm00022ab324540, Zm00022ab404670, Zm00022ab422840
5. D-myo-inositol (1,3,4,5)-tetrakisphosphate + ATP => H+ + D-myo-inositol 1,3,4,5,6-pentakisphosphate + ADP (EC 2.7.1.151; RXN-7184)
   enzyme: inositol-polyphosphate multikinase, encoded by Zm00022ab076960, Zm00022ab245890, Zm00022ab390720
6. D-myo-inositol (1,3,4,6)-tetrakisphosphate + ATP => H+ + D-myo-inositol 1,3,4,5,6-pentakisphosphate + ADP (EC 2.7.1.140; 2.7.1.140-RXN)
   enzyme: inositol-tetrakisphosphate 5-kinase, encoded by Zm00022ab076960, Zm00022ab245890, Zm00022ab390720
   follows step 1
7. ATP + D-myo-inositol 1,3,4,5,6-pentakisphosphate => ADP + phytate + H+ (EC 2.7.1.158; RXN-7163)
   enzyme: inositol-pentakisphosphate 2-kinase, encoded by Zm00022ab067940, Zm00022ab439360
   follows step 5

Genes (13): Zm00022ab024310, Zm00022ab025230, Zm00022ab056260, Zm00022ab218170, Zm00022ab244550, Zm00022ab324540, Zm00022ab404670, Zm00022ab422840, Zm00022ab076960, Zm00022ab245890, Zm00022ab390720, Zm00022ab067940, Zm00022ab439360
